L-valine degradation in Enterobius vermicularis

Class: Amino-acid degradation. Proteins placed by automatic annotation (unreviewed entries).

Member: 3-hydroxyisobutyryl-CoA hydrolase (EC 3.1.2.4). Genes: EVEC_LOCUS3543 (A0A3P6HMW8)
  3-hydroxy-2-methylpropanoyl-CoA + H2O = 3-hydroxy-2-methylpropanoate + CoA + H(+) [RHEA:20888]
